Organism: Novosphingobium lindaniclasticum LE124. Proteins placed by automatic annotation (unreviewed entries).

Sub-pathway: N(2)-acetyl-L-ornithine from L-glutamate
Step 1 of 4: amino-acid N-acetyltransferase (EC 2.3.1.1); glutamate N-acetyltransferase (EC 2.3.1.35). Genes: argJ (L284_18265, T0H0X3)
  L-glutamate + acetyl-CoA = N-acetyl-L-glutamate + CoA + H(+) [RHEA:24292]
  N(2)-acetyl-L-ornithine + L-glutamate = N-acetyl-L-glutamate + L-ornithine [RHEA:15349]
Step 2 of 4: acetylglutamate kinase (EC 2.7.2.8). Genes: argB (L284_10240, T0HRU8)
  N-acetyl-L-glutamate + ATP = N-acetyl-L-glutamyl 5-phosphate + ADP [RHEA:14629]
Step 3 of 4: N-acetyl-gamma-glutamyl-phosphate reductase (EC 1.2.1.38). Genes: argC (L284_07810, T0J686)
  N-acetyl-L-glutamate 5-semialdehyde + phosphate + NADP(+) = N-acetyl-L-glutamyl 5-phosphate + NADPH + H(+) [RHEA:21588]
Step 4 of 4: acetylornithine transaminase (EC 2.6.1.11). Genes: argD (L284_03705, T0JA06)
  N(2)-acetyl-L-ornithine + 2-oxoglutarate = N-acetyl-L-glutamate 5-semialdehyde + L-glutamate [RHEA:18049]

Sub-pathway: carbamoyl phosphate from bicarbonate
Step 1 of 1: carbamoyl-phosphate synthase (glutamine-hydrolyzing) (EC 6.3.5.5). Genes: carA (L284_20290, T0HA30)
  hydrogencarbonate + L-glutamine + 2 ATP + H2O = carbamoyl phosphate + L-glutamate + 2 ADP + phosphate + 2 H(+) [RHEA:18633]
  L-glutamine + H2O = L-glutamate + NH4(+) [RHEA:15889]
Step 1 of 1: carbamoyl-phosphate synthase (glutamine-hydrolyzing) (EC 6.3.5.5); carbamoyl-phosphate synthase (ammonia) (EC 6.3.4.16). Genes: carB (L284_20295, T0IH65)
  hydrogencarbonate + L-glutamine + 2 ATP + H2O = carbamoyl phosphate + L-glutamate + 2 ADP + phosphate + 2 H(+) [RHEA:18633]
  hydrogencarbonate + NH4(+) + 2 ATP = carbamoyl phosphate + 2 ADP + phosphate + 2 H(+) [RHEA:18029]

Sub-pathway: L-arginine from L-ornithine and carbamoyl phosphate
Step 2 of 3: argininosuccinate synthase (EC 6.3.4.5). Genes: argG (L284_06840, T0HXJ3)
  L-citrulline + L-aspartate + ATP = 2-(N(omega)-L-arginino)succinate + AMP + diphosphate + H(+) [RHEA:10932]
Step 3 of 3: argininosuccinate lyase (EC 4.3.2.1). Genes: argH (L284_10715, T0J1S5)
  2-(N(omega)-L-arginino)succinate = fumarate + L-arginine [RHEA:24020]

Pathway: L-arginine biosynthesis (amino-acid biosynthesis) in Novosphingobium lindaniclasticum LE124.
